MapMan bin: Photosynthesis > photophosphorylation > cytochrome b6/f complex > assembly > CCB cytochrome b6 maturation system (system IV) > assembly factor (CCB4)
Species: Oryza sativa ssp. japonica
Database: MapMan bin assignment (PLAZA 5.0)
Identifier: 1.1.2.9.1.4
Parent bin: Photosynthesis > photophosphorylation > cytochrome b6/f complex > assembly > CCB cytochrome b6 maturation system (system IV)

Genes assigned to this bin (1):
- LOC4337227 (protein COFACTOR ASSEMBLY OF COMPLEX C SUBUNIT B CCB4, chloroplastic)
